A KEGG organism pathway
Organism: Geomonas paludis (Prokaryotes > Bacteria > Thermodesulfobacteriota > Geomonas)
Derived from the reference map by orthology, which does not show that the pathway is active here.

[Reaction sequence 1 (genes listed for only part of it)]
1. Pyruvate => (R)-2-Methylmalate. Reaction R07399. No gene is listed for this step.
2. (R)-2-Methylmalate <=> 2-Methylmaleate. (R)-2-Methylmalate <=> 2-Methylmaleate + H2O (R03896, EC 4.2.1.35). Catalysed by 3-isopropylmalate/(R)-2-methylmalate dehydratase large subunit: M1B72_13905; 3-isopropylmalate/(R)-2-methylmalate dehydratase small subunit: M1B72_13900.
3. 2-Methylmaleate <=> D-erythro-3-Methylmalate. 2-Methylmaleate + H2O <=> D-erythro-3-Methylmalate (R03898, EC 4.2.1.35). Catalysed by 3-isopropylmalate/(R)-2-methylmalate dehydratase large subunit: M1B72_13905; 3-isopropylmalate/(R)-2-methylmalate dehydratase small subunit: M1B72_13900.
4. D-erythro-3-Methylmalate <=> 2-Oxobutanoate. 2-Oxobutanoate + CO2 + NADH + H+ <=> D-erythro-3-Methylmalate + NAD+ (R00994, EC 1.1.1.85). Catalysed by 3-isopropylmalate dehydrogenase: leuB (M1B72_04255).

[Further reactions]
- Pyruvate => (S)-2-Acetolactate. (S)-2-Acetolactate + CO2 <=> 2 Pyruvate (R00226, EC 2.2.1.6). Catalysed by acetolactate synthase I/II/III large subunit: ilvB (M1B72_13950); acetolactate synthase I/III small subunit: ilvN (M1B72_13945).
- Itaconate <=> Itaconyl-CoA. ATP + Itaconate + CoA <=> ADP + Orthophosphate + Itaconyl-CoA (R02404, EC 6.2.1.5). Catalysed by succinyl-CoA synthetase alpha subunit: sucD (M1B72_16335), sucD (M1B72_20655); succinyl-CoA synthetase beta subunit: sucC (M1B72_16340), sucC (M1B72_20650).
- (3S)-Citramalyl-CoA <=> Itaconyl-CoA. (3S)-Citramalyl-CoA <=> Itaconyl-CoA + H2O (R02491, EC 4.2.1.56). Catalysed by itaconyl-CoA hydratase: M1B72_18220.

Name of this pathway: C5-Branched dibasic acid metabolism - Geomonas paludis
KEGG pathway gpl00660
Class: Metabolism > Carbohydrate metabolism
